Gluconeogenesis in Puccinia striiformis f. sp. tritici PST-78

Class: Carbohydrate biosynthesis. Proteins placed by automatic annotation (unreviewed entries).

Member: triose-phosphate isomerase (EC 5.3.1.1). Genes: PSTG_06514 (A0A0L0VM57)
  D-glyceraldehyde 3-phosphate = dihydroxyacetone phosphate [RHEA:18585]
Member: phosphoenolpyruvate carboxykinase (ATP) (EC 4.1.1.49). Genes: PSTG_15528 (A0A0L0UVI8)
  oxaloacetate + ATP = phosphoenolpyruvate + ADP + CO2 [RHEA:18617]
Member: pyruvate carboxylase (EC 6.4.1.1). Genes: PSTG_12074 (A0A0L0V602)
  hydrogencarbonate + pyruvate + ATP = oxaloacetate + ADP + phosphate + H(+) [RHEA:20844]
